EMBL GEMs Glycomyces sambucus CGMCC 4 3147: Membrane bioenergetics
Organism: Glycomyces sambucus CGMCC 4 3147
3 reactions and 5 genes.
The model file names no subsystems; reactions are grouped by the subsystem or pathway that their identifiers have in BiGG, VMH, KEGG or MetaCyc, so a group may be only a fragment of its pathway.

1. FMN reductase  NADPH dependent
   FMN + H+ + Nicotinamide adenine dinucleotide phosphate - reduced -> Nicotinamide adenine dinucleotide phosphate + Flavin mononucleotide reduced  (cytosol)
   Genes: WP_091051898.1

2. NADH dehydrogenase  Menaquinone 7  no proton
   H+ + Nicotinamide adenine dinucleotide - reduced + Menaquinone 7 -> Nicotinamide adenine dinucleotide + Menaquinol 7  (cytosol)
   Genes: WP_091042484.1 or WP_091048059.1

3. Nitrate reductase
   2 H+ [cytosol] + Nitrate [cytosol] + Menaquinol 7 [cytosol] -> H2O [cytosol] + Nitrite [cytosol] + 2 H+ [extracellular space] + Menaquinone 7 [cytosol]
   Genes: WP_091053568.1 and WP_091053575.1